Tetrahydrofolate interconversion in Saccharopolyspora rectivirgula

Class: One-carbon metabolism. Proteins placed by automatic annotation (unreviewed entries).

Member: glycine hydroxymethyltransferase (EC 2.1.2.1). Genes: glyA (GU90_10100, A0A073B9S0)
  (6R)-5,10-methylene-5,6,7,8-tetrahydrofolate + glycine + H2O = (6S)-5,6,7,8-tetrahydrofolate + L-serine [RHEA:15481]
Member: methylenetetrahydrofolate reductase (NADH) (EC 1.5.1.54); methylenetetrahydrofolate reductase [NAD(P)H] (EC 1.5.1.20). Genes: GU90_11060 (A0A073AY63), GU90_10315 (A0A073AZT2)
  (6S)-5-methyl-5,6,7,8-tetrahydrofolate + NAD(+) = (6R)-5,10-methylene-5,6,7,8-tetrahydrofolate + NADH + H(+) [RHEA:19821]
Member: formate--tetrahydrofolate ligase (EC 6.3.4.3). Genes: fhs (GU90_10310, A0A073AYZ6)
  (6S)-5,6,7,8-tetrahydrofolate + formate + ATP = (6R)-10-formyltetrahydrofolate + ADP + phosphate [RHEA:20221]
Member: methenyltetrahydrofolate cyclohydrolase (EC 3.5.4.9); methylenetetrahydrofolate dehydrogenase (NADP(+)) (EC 1.5.1.5). Genes: folD (GU90_17175, A0A073AVZ8)
  (6R)-5,10-methenyltetrahydrofolate + H2O = (6R)-10-formyltetrahydrofolate + H(+) [RHEA:23700]
  (6R)-5,10-methylene-5,6,7,8-tetrahydrofolate + NADP(+) = (6R)-5,10-methenyltetrahydrofolate + NADPH [RHEA:22812]
